Nucleotide Salvage Pathway in Formosa haliotis LMG 28520
Subsystem of EMBL GEMs Formosa haliotis LMG 28520, a genome-scale metabolic model of Formosa haliotis LMG 28520. It holds 93 reactions and 47 genes.
The model file names no subsystems; reactions are grouped by the subsystem or pathway that their identifiers have in BiGG, VMH, KEGG or MetaCyc, so a group may be only a fragment of its pathway.

reaction | equation | compartment | EC | gene rule | PMID
ADK1: Adenylate kinase | AMP + ATP <-> 2 ADP | cytosol | 2.7.4.3 | WP_083191655.1 | -
ADK3: Adentylate kinase (GTP) | AMP + GTP <-> ADP + GDP | cytosol | 2.7.4.4 | WP_066222459.1 or WP_083191655.1 | -
ADNCYC: Adenylate cyclase | ATP -> CAMP + Diphosphate | cytosol | 4.6.1.1 | WP_066223044.1 or WP_066224746.1 | -
PDE1: 3',5'-cyclic-nucleotide phosphodiesterase | CAMP + H2O -> AMP + H+ | cytosol | 3.1.4.53 | WP_066218019.1 | -
AP4AS: Ap4A synthetase | 2 ATP + H+ -> P1,P4-Bis(5'-adenosyl) tetraphosphate + Diphosphate | cytosol | 2.7.7 | WP_066224242.1 | -
AP4AH: Ap4A hydrolase | P1,P4-Bis(5'-adenosyl) tetraphosphate + H2O -> 2 ADP + 2 H+ | cytosol | 3.6.1.41 | - | -
ATPHs: ATP amine hydrolysis (spontaneous) | ATP + H+ + H2O -> ITP + Ammonium | cytosol | 3.5.4.18 | none (spontaneous) | -
ADK4: Adentylate kinase (ITP) | AMP + ITP <-> ADP + IDP | cytosol | - | WP_083191655.1 | -
NTP10: Nucleoside-triphosphatase (ITP) | H2O + ITP -> H+ + IDP + Phosphate | cytosol | 3.6.1.5 | WP_066223970.1 | -
NTPP9: Nucleoside triphosphate pyrophosphorylase (itp) | H2O + ITP -> H+ + IMP + Diphosphate | cytosol | 3.6.1.8 | WP_066220630.1 or WP_066225604.1 | -
NTD11: 5'-nucleotidase (IMP) | H2O + IMP -> Inosine + Phosphate | cytosol | 3.1.3.5 | WP_066221569.1 | -
PUNP5: Purine-nucleoside phosphorylase (Inosine) | Inosine + Phosphate <-> Hypoxanthine + Alpha-D-Ribose 1-phosphate | cytosol | 2.4.2.15 | WP_066220922.1 or WP_066221631.1 | -
HXAND: Hypoxanthine dehydrogenase | H2O + Hypoxanthine + NAD+ -> H+ + NADH + Xanthine | cytosol | 1.17.1.4 | WP_066219030.1 | -
PUNP7: Purine-nucleoside phosphorylase (Xanthosine) | Phosphate + Xanthosine <-> Alpha-D-Ribose 1-phosphate + Xanthine | cytosol | 2.4.2.1 | WP_066220922.1 or WP_066221631.1 | -
PUNP1: Purine-nucleoside phosphorylase (Adenosine) | Adenosine + Phosphate <-> Adenine + Alpha-D-Ribose 1-phosphate | cytosol | 2.4.2.1 | WP_066220922.1 or WP_066221631.1 | -
ADPT: Adenine phosphoribosyltransferase | Adenine + 5-Phospho-alpha-D-ribose 1-diphosphate -> AMP + Diphosphate | cytosol | 2.4.2.8 | WP_066220909.1 | -
PUNP2: Purine-nucleoside phosphorylase (Deoxyadenosine) | Deoxyadenosine + Phosphate <-> 2-Deoxy-D-ribose 1-phosphate + Adenine | cytosol | 2.4.2.1 | WP_066220922.1 or WP_066221631.1 | -
DURIPP: Deoxyuridine phosphorylase | Deoxyuridine + Phosphate <-> 2-Deoxy-D-ribose 1-phosphate + Uracil | cytosol | 2.4.2.4 | WP_066221631.1 | -
PUNP4: Purine-nucleoside phosphorylase (Deoxyguanosine) | Deoxyguanosine + Phosphate <-> 2-Deoxy-D-ribose 1-phosphate + Guanine | cytosol | 2.4.2.4 | WP_066220922.1 or WP_066221631.1 | -
PUNP6: Purine-nucleoside phosphorylase (Deoxyinosine) | Deoxyinosine + Phosphate <-> 2-Deoxy-D-ribose 1-phosphate + Hypoxanthine | cytosol | 2.4.2.4 | WP_066220922.1 or WP_066221631.1 | -
TMDPP: Thymidine phosphorylase | Phosphate + Thymidine <-> 2-Deoxy-D-ribose 1-phosphate + Thymine | cytosol | 2.4.2.4 | - | -
GUAPRT: Guanine phosphoribosyltransferase | Guanine + 5-Phospho-alpha-D-ribose 1-diphosphate -> GMP + Diphosphate | cytosol | 2.4.2.8 | WP_066220909.1 | -
GK1: Guanylate kinase (GMP:ATP) | ATP + GMP <-> ADP + GDP | cytosol | 2.7.4.8 | WP_066222459.1 | -
NTD9: 5'-nucleotidase (GMP) | GMP + H2O -> Guanosine + Phosphate | cytosol | 3.1.3.5 | WP_066221569.1 or WP_066225338.1 | -
PUNP3: Purine-nucleoside phosphorylase (Guanosine) | Guanosine + Phosphate <-> Guanine + Alpha-D-Ribose 1-phosphate | cytosol | 2.4.2.15 | WP_066220922.1 or WP_066221631.1 | -
UPPRT: Uracil phosphoribosyltransferase | 5-Phospho-alpha-D-ribose 1-diphosphate + Uracil -> Diphosphate + UMP | cytosol | 2.4.2.9 | WP_066222774.1 or WP_066225271.1 or WP_066225705.1 | -
NTD2: 5'-nucleotidase (UMP) | H2O + UMP -> Phosphate + Uridine | cytosol | 3.1.3.5 | WP_066221216.1 or WP_066221569.1 or WP_066225338.1 | -
URIK1: Uridine kinase  ATPUridine | ATP + Uridine -> ADP + H+ + UMP | cytosol | 2.7.1.48 | WP_066220383.1 | -
UMPK: UMP kinase | ATP + UMP <-> ADP + UDP | cytosol | 2.7.4.4 | WP_066218470.1 or WP_066223506.1 | -
URIK2: Uridine kinase (GTP:Uridine) | GTP + Uridine -> GDP + H+ + UMP | cytosol | 2.7.1.48 | WP_066220383.1 | -
XAND: Xanthine dehydrogenase | H2O + NAD+ + Xanthine -> H+ + NADH + Urate | cytosol | 1.17.1.4 | WP_066219030.1 | -
CSND: Cytosine deaminase | Cytosine + H+ + H2O -> Ammonium + Uracil | cytosol | 3.5.4.1 | WP_066226062.1 | -
CYTK1: Cytidylate kinase (CMP) | ATP + CMP <-> ADP + CDP | cytosol | 2.7.4.25 | WP_066218470.1 | -
NDPK3: Nucleoside-diphosphate kinase (ATP:CDP) | ATP + CDP <-> ADP + CTP | cytosol | 2.7.4.6 | WP_066217638.1 | -
NTP5: Nucleoside-triphosphatase (CTP) | CTP + H2O -> CDP + H+ + Phosphate | cytosol | 3.6.1.5 | WP_066223970.1 | -
PYK4: Pyruvate kinase(4) | CDP + H+ + Phosphoenolpyruvate -> CTP + Pyruvate | cytosol | 2.7.1.40 | WP_066222576.1 | -
NTPP4: Nucleoside triphosphate pyrophosphorylase (ctp) | CTP + H2O -> CMP + H+ + Diphosphate | cytosol | 3.6.1.8 | WP_066220630.1 | -
RNTR3: Ribonucleoside triphosphate reductase  CTP | CTP + Reduced thioredoxin -> DCTP + H2O + Oxidized thioredoxin | cytosol | 1.17.4.2 | WP_066219601.1 or WP_083191631.1 | -
NDPK7: Nucleoside-diphosphate kinase (ATP:dCDP) | ATP + DCDP <-> ADP + DCTP | cytosol | 2.7.4.6 | WP_066217638.1 | -
NTPP3: Nucleoside triphosphate pyrophosphorylase (dctp) | DCTP + H2O -> DCMP + H+ + Diphosphate | cytosol | 3.6.1.65 | WP_066220630.1 | -
CYTK2: Cytidylate kinase (dCMP) | ATP + DCMP <-> ADP + DCDP | cytosol | 2.7.4.25 | WP_066218470.1 | -
NTD3: 5'-nucleotidase (dCMP) | DCMP + H2O -> Deoxycytidine + Phosphate | cytosol | 3.1.3.89 | WP_066221569.1 or WP_066225338.1 | -
DCYTD: Deoxycytidine deaminase | Deoxycytidine + H+ + H2O -> Deoxyuridine + Ammonium | cytosol | 3.5.4.5 | WP_066224356.1 | -
DURIK1: Deoxyuridine kinase (ATP:Deoxyuridine) | ATP + Deoxyuridine -> ADP + DUMP + H+ | cytosol | 2.7.1.21 | WP_066222657.1 | -
NTD1: 5'-nucleotidase (dUMP) | DUMP + H2O -> Deoxyuridine + Phosphate | cytosol | 3.1.3.89 | WP_066221216.1 or WP_066221569.1 or WP_066225338.1 | -
TMDS: Thymidylate synthase | DUMP + 5,10-Methylenetetrahydrofolate -> 7,8-Dihydrofolate + DTMP | cytosol | 2.1.1.45 | WP_066223853.1 | -
DTMPK: DTMP kinase | ATP + DTMP <-> ADP + DTDP | cytosol | 2.7.4.9 | - | -
NDPK4: Nucleoside-diphosphate kinase (ATP:dTDP) | ATP + DTDP <-> ADP + DTTP | cytosol | 2.7.4.6 | WP_066217638.1 | -
NTPP7: Nucleoside triphosphate pyrophosphorylase (dttp) | DTTP + H2O -> DTMP + H+ + Diphosphate | cytosol | 3.6.1.19 | WP_066220630.1 | -
NTD5: 5'-nucleotidase (dTMP) | DTMP + H2O -> Phosphate + Thymidine | cytosol | 3.1.3.89 | WP_066221216.1 or WP_066221569.1 or WP_066225338.1 | -
TMDK1: Thymidine kinase (ATP:thymidine) | ATP + Thymidine -> ADP + DTMP + H+ | cytosol | 2.7.1.21 | WP_066222657.1 | -
URIDK2r: Uridylate kinase (dUMP) | ATP + DUMP <-> ADP + DUDP | cytosol | 2.7.4.9 | WP_066218470.1 | -
NDPK6: Nucleoside-diphosphate kinase (ATP:dUDP) | ATP + DUDP <-> ADP + DUTP | cytosol | 2.7.4.6 | WP_066217638.1 | -
DUTPDP: DUTP diphosphatase | DUTP + H2O -> DUMP + H+ + Diphosphate | cytosol | 3.6.1.23 | WP_066223099.1 | -
RNDR3: Ribonucleoside-diphosphate reductase (CDP) | CDP + Reduced thioredoxin -> DCDP + H2O + Oxidized thioredoxin | cytosol | 1.17.4.1 | WP_038532223.1 or WP_066220842.1 or WP_066223529.1 or (WP_066223413.1 and WP_066223415.1) or (WP_066219601.1 and WP_066223413.1 and WP_066223415.1) or (WP_066220071.1 and WP_066223413.1 and WP_066223415.1) or (WP_066223413.1 and WP_066223415.1 and WP_066225877.1) or (WP_066223413.1 and WP_066223415.1 and WP_083191631.1) | -
DGUNC: Diguanylate cyclase | 2 GTP -> 2 Diphosphate + Cyclic diguanosine monophosphate | cytosol | - | WP_066217744.1 or WP_066220730.1 or WP_066221053.1 or WP_066223656.1 | -
GTPHs: GTP amine hydrolysis (spontaneous) | GTP + H+ + H2O -> Ammonium + XTP | cytosol | - | none (spontaneous) | -
NTPP11: Nucleoside triphosphate pyrophosphorylase (xtp) | H2O + XTP -> H+ + Diphosphate + Xanthosine 5'-phosphate | cytosol | 3.6.1.66 | WP_066225604.1 | -
NTD10: 5'-nucleotidase (XMP) | H2O + Xanthosine 5'-phosphate -> Phosphate + Xanthosine | cytosol | 3.1.3.5 | WP_066221569.1 or WP_066225338.1 | -
LDGUNPD: Linear diguanylate phosphodiesterase | H2O + 5-Phosphoguanylyl(3->5)guanosine -> 2 GMP + H+ | cytosol | - | - | -
NDPK1: Nucleoside-diphosphate kinase (ATP:GDP) | ATP + GDP <-> ADP + GTP | cytosol | 2.7.4.6 | WP_066217638.1 | -
NDPK2: Nucleoside-diphosphate kinase (ATP:UDP) | ATP + UDP <-> ADP + UTP | cytosol | 2.7.4.6 | WP_066217638.1 | -
NTPP8: Nucleoside triphosphate pyrophosphorylase (utp) | H2O + UTP -> H+ + Diphosphate + UMP | cytosol | 3.6.1.8 | WP_066220630.1 | -
RNTR4: Ribonucleoside triphosphate reductase  UTP | Reduced thioredoxin + UTP -> DUTP + H2O + Oxidized thioredoxin | cytosol | 1.17.4.2 | WP_066219601.1 or WP_083191631.1 | -
NNATr: Nicotinate-nucleotide adenylyltransferase | ATP + H+ + Nicotinate D-ribonucleotide <-> Deamino-NAD+ + Diphosphate | cytosol | 2.7.7.18 | WP_066222462.1 | -
NTD4: 5'-nucleotidase (CMP) | CMP + H2O -> Cytidine + Phosphate | cytosol | 3.1.3.91 | WP_066221569.1 or WP_066225338.1 | -
CYTD: Cytidine deaminase | Cytidine + H+ + H2O -> Ammonium + Uridine | cytosol | 3.5.4.5 | WP_066224356.1 | -
CYTDK1: ATP:cytidine 5'-phosphotransferase | ATP + Cytidine -> ADP + CMP + H+ | cytosol | 2.7.1.48 | WP_066220383.1 | -
CYTDK2: Cytidine kinase (GTP) | Cytidine + GTP -> CMP + GDP + H+ | cytosol | 2.7.1.48 | WP_066220383.1 | -
NTD7: 5'-nucleotidase (AMP) | AMP + H2O -> Adenosine + Phosphate | cytosol | 3.1.3.5 | WP_066221569.1 or WP_066225338.1 | -
ADNK1: Adenosine kinase | Adenosine + ATP -> ADP + AMP + H+ | cytosol | 2.7.1.74 | WP_066222594.1 or WP_066223871.1 or WP_083191655.1 | -
NTP3: Nucleoside-triphosphatase (GTP) | GTP + H2O -> GDP + H+ + Phosphate | cytosol | 3.6.5.6 | WP_066223970.1 | -
NTPP2: Nucleoside triphosphate pyrophosphorylase (gtp) | GTP + H2O -> GMP + H+ + Diphosphate | cytosol | 3.6.1.8 | WP_066220630.1 | -
NTPP6: Nucleoside triphosphate pyrophosphorylase (atp) | ATP + H2O -> AMP + H+ + Diphosphate | cytosol | 3.6.1.8 | WP_066220630.1 | -
PYK2: Pyruvate kinase(2) | H+ + Phosphoenolpyruvate + UDP -> Pyruvate + UTP | cytosol | 2.7.1.40 | WP_066222576.1 | -
PYK3: Pyruvate kinase(3) | GDP + H+ + Phosphoenolpyruvate -> GTP + Pyruvate | cytosol | 2.7.1.40 | WP_066222576.1 | -
RNDR1: Ribonucleoside-diphosphate reductase (ADP) | ADP + Reduced thioredoxin -> DADP + H2O + Oxidized thioredoxin | cytosol | 1.17.4.1 | WP_038532223.1 or WP_066220842.1 or WP_066223529.1 or (WP_066223413.1 and WP_066223415.1) or (WP_066219601.1 and WP_066223413.1 and WP_066223415.1) or (WP_066220071.1 and WP_066223413.1 and WP_066223415.1) or (WP_066223413.1 and WP_066223415.1 and WP_066225877.1) or (WP_066223413.1 and WP_066223415.1 and WP_083191631.1) | -
DADK: Deoxyadenylate kinase | ATP + DAMP <-> ADP + DADP | cytosol | 2.7.4.3 | WP_066220674.1 or WP_083191655.1 | -
NDPK8: Nucleoside-diphosphate kinase (ATP:dADP) | ATP + DADP <-> ADP + DATP | cytosol | 2.7.4.6 | WP_066217638.1 | -
DATPHs: DATP amine hydrolysis (spontaneous) | DATP + H+ + H2O -> DITP + Ammonium | cytosol | - | none (spontaneous) | -
NTPP10: Nucleoside triphosphate pyrophosphorylase (ditp) | DITP + H2O -> DIMP + H+ + Diphosphate | cytosol | 3.6.1.66 | WP_066220630.1 or WP_066225604.1 | -
NTD12: 5'-nucleotidase (dIMP) | DIMP + H2O -> Deoxyinosine + Phosphate | cytosol | - | WP_066221569.1 | -
NTPP5: Nucleoside triphosphate pyrophosphorylase (datp) | DATP + H2O -> DAMP + H+ + Diphosphate | cytosol | 3.6.1.19 | WP_066220630.1 | -
NTD6: 5'-nucleotidase (dAMP) | DAMP + H2O -> Deoxyadenosine + Phosphate | cytosol | 3.1.3.89 | WP_066221569.1 or WP_066225338.1 | -
RNDR2: Ribonucleoside-diphosphate reductase (GDP) | GDP + Reduced thioredoxin -> DGDP + H2O + Oxidized thioredoxin | cytosol | 1.17.4.1 | WP_038532223.1 or WP_066220842.1 or WP_066223529.1 or (WP_066223413.1 and WP_066223415.1) or (WP_066219601.1 and WP_066223413.1 and WP_066223415.1) or (WP_066220071.1 and WP_066223413.1 and WP_066223415.1) or (WP_066223413.1 and WP_066223415.1 and WP_066225877.1) or (WP_066223413.1 and WP_066223415.1 and WP_083191631.1) | -
DGK1: Deoxyguanylate kinase (dGMP:ATP) | ATP + DGMP <-> ADP + DGDP | cytosol | 2.7.4.8 | WP_066222459.1 | -
NDPK5: Nucleoside-diphosphate kinase (ATP:dGDP) | ATP + DGDP <-> ADP + DGTP | cytosol | 2.7.4.6 | WP_066217638.1 | -
NTPP1: Nucleoside triphosphate pyrophosphorylase (dgtp) | DGTP + H2O -> DGMP + H+ + Diphosphate | cytosol | 3.6.1.19 | WP_066220630.1 | -
NTD8: 5'-nucleotidase (dGMP) | DGMP + H2O -> Deoxyguanosine + Phosphate | cytosol | 3.1.3.89 | WP_066221569.1 or WP_066225338.1 | -
NTPTP1: Nucleoside triphosphate tripolyhydrolase | DGTP + H2O -> Deoxyguanosine + Inorganic triphosphate | cytosol | 3.1.5.1 | WP_066223435.1 | -
RNDR4: Ribonucleoside-diphosphate reductase (UDP) | Reduced thioredoxin + UDP -> DUDP + H2O + Oxidized thioredoxin | cytosol | 1.17.4.1 | WP_038532223.1 or WP_066220842.1 or WP_066223529.1 or (WP_066223413.1 and WP_066223415.1) or (WP_066219601.1 and WP_066223413.1 and WP_066223415.1) or (WP_066220071.1 and WP_066223413.1 and WP_066223415.1) or (WP_066223413.1 and WP_066223415.1 and WP_066225877.1) or (WP_066223413.1 and WP_066223415.1 and WP_083191631.1) | -
RNTR1: Ribonucleoside triphosphate reductase  ATP | ATP + Reduced thioredoxin -> DATP + H2O + Oxidized thioredoxin | cytosol | 1.17.4.2 | WP_066219601.1 or WP_083191631.1 | -
RNTR2: Ribonucleoside triphosphate reductase  GTP | GTP + Reduced thioredoxin -> DGTP + H2O + Oxidized thioredoxin | cytosol | 1.17.4.2 | WP_066219601.1 or WP_083191631.1 | -